MapMan bin: Protein modification > glycosylation > N-linked glycosylation > complex N-glycan maturation > beta-1,3-galactosyltransferase
Species: Populus trichocarpa
Database: MapMan bin assignment (PLAZA 5.0)
Identifier: 18.1.1.6.9
Parent bin: Protein modification > glycosylation > N-linked glycosylation > complex N-glycan maturation

Genes assigned to this bin (2):
- LOC7460692 (beta-1,3-galactosyltransferase GALT1)
- LOC7492936 (beta-1,3-galactosyltransferase GALT1)
